IMP biosynthesis via salvage pathway in Candidatus Rhodobacter oscarellae

Class: Purine metabolism. Proteins placed by automatic annotation (unreviewed entries).

Sub-pathway: IMP from hypoxanthine
Step 1 of 1: hypoxanthine phosphoribosyltransferase (EC 2.4.2.8). Genes: AIOL_002333 (A0A0J9E3K9)
  GMP + diphosphate = guanine + 5-phospho-alpha-D-ribose 1-diphosphate [RHEA:25424]
  IMP + diphosphate = hypoxanthine + 5-phospho-alpha-D-ribose 1-diphosphate [RHEA:17973]
